Starch and sucrose metabolism in unclassified Oscillibacter (metagenomic species pangenome msp_1085)
Subsystem of Gut microbiome atlas model msp_1085, a genome-scale metabolic model of unclassified Oscillibacter (metagenomic species pangenome msp_1085). It holds 11 reactions.
The model file names no subsystems; reactions are grouped by the subsystem or pathway that their identifiers have in BiGG, VMH, KEGG or MetaCyc, so a group may be only a fragment of its pathway.

- H2O + CELB -> 2 beta-D-Glucose in the cytosol. beta-D-Glucoside glucohydrolase (EC 3.2.1.21), no gene assigned.
- H2O + CELB -> 2 D-Glucose in the cytosol. 1,4-beta-D-Glucan glucohydrolase (EC 3.2.1.74, 3.2.1.21), no gene assigned.
- Maltose + Amylotriose <-> D-Glucose + Maltotetraose in the cytosol. Amylomaltase (maltotriose) (EC 2.4.1.25), no gene assigned.
- Maltose + Maltotetraose <-> D-Glucose + Maltopentaose in the cytosol. Amylomaltase (maltotetraose) (EC 2.4.1.25), no gene assigned.
- Maltose + Maltopentaose <-> D-Glucose + Maltohexaose in the cytosol. Amylomaltase (maltopentaose) (EC 2.4.1.25), no gene assigned.
- Phosphate + H+ + Starch <-> Glucose-1-phosphate + Amylose in the cytosol. 1,4-alpha-D-Glucan:orthophosphate alpha-D-glucosyltransferase (EC 2.4.1.1), no gene assigned.
- ATP + Glucose-1-phosphate <-> PPi + ADPglucose in the cytosol. ATP:alpha-D-glucose-1-phosphate adenyltransferase (EC 2.7.7.27), no gene assigned.
- H2O + Cyclomaltodextrin -> Maltodextrin in the cytosol. Cyclomaltodextrin dextrin-hydrolase (decyclizing) (EC 3.2.1.54), no gene assigned.
- H2O + D-Glucoside -> D-Glucose + ROH in the cytosol. D-Glucoside glucohydrolase (EC 3.2.1.21), no gene assigned.
- Starch -> 4 D-Glucose + Maltose in the cytosol. 1,4-alpha-D-Glucan maltohydrolase (EC 3.2.1.2), no gene assigned.
- H2O + Maltose -> 2 D-Glucose in the cytosol. alpha-D-Glucoside glucohydrolase (EC 3.2.1.20), no gene assigned.